MapMan bin: Nucleotide metabolism > pyrimidines > phosphotransfers
Species: Carica papaya
Database: MapMan bin assignment (PLAZA 5.0)
Identifier: 6.2.3
Parent bin: Nucleotide metabolism > pyrimidines
Child terms with annotated genes: Nucleotide metabolism > pyrimidines > phosphotransfers > uridylate kinase (2); Nucleotide metabolism > pyrimidines > phosphotransfers > plastidial UMP kinase (PUMPKIN) (1)

Nucleotide metabolism > pyrimidines > phosphotransfers > uridylate kinase (2):
- Cpa.g.sc3.301
- Cpa.g.sc41.58

Nucleotide metabolism > pyrimidines > phosphotransfers > plastidial UMP kinase (PUMPKIN) (1):
Cpa.g.sc42.112
